NAD(+) biosynthesis in Halpernia humi

Class: Cofactor biosynthesis. Proteins placed by automatic annotation (unreviewed entries).

Sub-pathway: iminoaspartate from L-aspartate (oxidase route)
Step 1 of 1: L-aspartate oxidase (EC 1.4.3.16). Genes: SAMN05421847_1618 (A0A1H5Y081)
  L-aspartate + O2 = iminosuccinate + H2O2 [RHEA:25876]

Sub-pathway: nicotinate D-ribonucleotide from nicotinate
Step 1 of 1: nicotinate phosphoribosyltransferase (EC 6.3.4.21). Genes: pncB (SAMN05421847_1015, A0A1H5V4F8)
  5-phospho-alpha-D-ribose 1-diphosphate + nicotinate + ATP + H2O = nicotinate beta-D-ribonucleotide + ADP + phosphate + diphosphate [RHEA:36163]

Sub-pathway: deamido-NAD(+) from nicotinate D-ribonucleotide
Step 1 of 1: nicotinate-nucleotide adenylyltransferase (EC 2.7.7.18). Genes: nadD (SAMN05421847_0930, A0A1H5UWG7)
  nicotinate beta-D-ribonucleotide + ATP + H(+) = deamido-NAD(+) + diphosphate [RHEA:22860]

Sub-pathway: NAD(+) from deamido-NAD(+) (ammonia route)
Step 1 of 1: NAD(+) synthase (EC 6.3.1.5). Genes: SAMN05421847_1826 (A0A1H5YSQ1)
  deamido-NAD(+) + NH4(+) + ATP = AMP + diphosphate + NAD(+) + H(+) [RHEA:21188]

Sub-pathway: quinolinate from iminoaspartate
Step 1 of 1: quinolinate synthase (EC 2.5.1.72). Genes: nadA (SAMN05421847_0244, A0A1H5SRD6)
  iminosuccinate + dihydroxyacetone phosphate = quinolinate + phosphate + 2 H2O + H(+) [RHEA:25888]

Not placed at a step:
Other members. Genes: SAMN05421847_1615 (A0A1H5Y0L3)
